AMP biosynthesis via de novo pathway in Formicincola oecophyllae

Class: Purine metabolism. Proteins placed by automatic annotation (unreviewed entries).

Sub-pathway: AMP from IMP
Step 1 of 2: adenylosuccinate synthase (EC 6.3.4.4). Genes: purA (E3E12_04810, A0A4Y6U8U1)
  IMP + L-aspartate + GTP = N(6)-(1,2-dicarboxyethyl)-AMP + GDP + phosphate + 2 H(+) [RHEA:15753]
Step 2 of 2: adenylosuccinate lyase (EC 4.3.2.2). Genes: E3E12_07200 (A0A4Y6UBQ3)
  N(6)-(1,2-dicarboxyethyl)-AMP = fumarate + AMP [RHEA:16853]
  (2S)-2-[5-amino-1-(5-phospho-beta-D-ribosyl)imidazole-4-carboxamido]succinate = 5-amino-1-(5-phospho-beta-D-ribosyl)imidazole-4-carboxamide + fumarate [RHEA:23920]
